MapMan bin: Amino acid metabolism > biosynthesis > aspartate family > aspartate-derived amino acids > isoleucine > acetolactate synthase complex > regulatory subunit
Species: Brassica napus
Database: MapMan bin assignment (PLAZA 5.0)
Identifier: 4.1.2.2.8.3.2
Parent bin: Amino acid metabolism > biosynthesis > aspartate family > aspartate-derived amino acids > isoleucine > acetolactate synthase complex

Genes assigned to this bin (9):
- A02p03460
- A03p17900
- A04p24470
- A05p13740
- C02p08250
- C03p20980
- C04p17990
- C04p61310
- C04p61340
